Wnt signaling pathway - Chlamydotis macqueenii (Macqueen's bustard)
KEGG pathway cmac04310
Organism: Chlamydotis macqueenii (Macqueen's bustard) (Eukaryotes > Animals > Birds > other Neoaves)
The steps and any description are KEGG's general ones. This genome's genes are matched to them by orthology.
Class: Environmental Information Processing > Signal transduction

Interactions and regulation (reference wiring, genes placed by orthology):
* RSPO2 is linked to LGR4/LGR5/LGR6 (relation type not given).
* RSPO2 inhibits ZNRF3.
* ZNRF3 inhibits FZD2 group (FZD2, FZD3, FZD4, FZD6, FZD7, FZD10).
* FZD2 group acts indirectly on DVL3/DVL1.
* DVL3/DVL1 binds CSNK2A1/CSNK2A2.
* CER1 inhibits WNT2 group (WNT2, WNT3A, WNT3, WNT4, WNT5B, WNT5A, WNT6, WNT7A, WNT7B, WNT8B, WNT8A, WNT9A, WNT9B, WNT10A, WNT11, WNT16, WNT1, 104487031 [WNT11]).
* WNT2 group activates FZD2 group and LRP6.
* LRP6 binds FZD2 group.
* NOTUM inhibits WNT2 group.
* SERPINF1 inhibits LRP6.
* SFRP2/FRZB/SFRP5 inhibits WNT2 group and FZD2 group.
* PRKACB binds PSEN1.
* PRKACB phosphorylates CTNNB1.
* PSEN1 activates CTNNB1.
* CTNNB1 activates TCF7L2/LEF1.
* TCF7L2/LEF1 induces expression of JUN, CCND1/CCND2/CCND3, PPARD and MMP7.
* CSNK1A1 binds AXIN1 and CTNNB1.
* AXIN1 binds CSNK1E, DVL3/DVL1, APC and CTNNB1.
* APC binds CTNNB1 and DVL3/DVL1.
* MAP3K7 phosphorylates NLK.
* NLK inhibits TCF7L2/LEF1 by phosphorylation.
* SIRT1 inhibits CTNNB1.
* RUVBL1 binds TCF7L2/LEF1 and CTNNB1.
* SMAD4 activates TCF7L2/LEF1.
* CREBBP/EP300 binds TCF7L2/LEF1.
* WIF1 inhibits WNT2 group.
* DKK2 inhibits LRP6.
* SOST inhibits LRP6.
* BAMBI activates LRP6 and FZD2 group by binding.
* BAMBI activates DVL3/DVL1.
* APCDD1/APCDD1L inhibits WNT2 group and LRP6.
* NKD1 activates DVL3/DVL1.
* NKD1 inhibits DVL3/DVL1.
* DVL3/DVL1 acts indirectly on RAC1/RAC2/RAC3.
* DVL3/DVL1 binds VANGL1 and PRICKLE1/PRICKLE2.
* PRICKLE1/PRICKLE2 binds VANGL1.
* RAC1/RAC2/RAC3 activates MAPK9/MAPK10/MAPK8.
* SENP2 inhibits DVL3/DVL1.
* APC binds SKP1.
* SKP1 binds TBL1X/TBL1XR1.
* TBL1X/TBL1XR1 binds APC.
* TBL1X/TBL1XR1 ubiquitinates CTNNB1.
* SIAH1 binds CACYBP and CTNNB1.
* CACYBP binds SKP1.
* BTRC/FBXW11 ubiquitinates CTNNB1.
* BTRC/FBXW11 binds SKP1.
* SKP1 binds CUL1.
* CTNNBIP1 inhibits CTNNB1.
* CTBP2/104481398 [CTBP]/104474026 [CTBP] inhibits TCF7L2/LEF1.
* TLE1/TLE4 inhibits TCF7L2/LEF1.
* 104478567 [RHOA] acts indirectly on MAPK9/MAPK10/MAPK8.
* 104478567 [RHOA] dissociates from DAAM2.
* 104478567 [RHOA] activates ROCK2.
* DAAM2 binds DVL3/DVL1.
* WNT11/104487031 [WNT11] activates FZD2 group.
* FZD2 group binds GPC4 and ROR1/ROR2.
* INVS binds DVL3/DVL1.
* WNT5B/WNT5A activates FZD2 group.
* FZD2 group acts indirectly on PLCB4/PLCB2/PLCB1.
* PLCB4/PLCB2/PLCB1 is linked to CAMK2A/CAMK2D/CAMK2G, PPP3CC group (PPP3CC, PPP3CA, PPP3CB, PPP3R1) and PRKCA via Calcium cation.
* PPP3CC group dephosphorylates NFATC1/NFATC2/NFATC3.

Genes:
* WNT1 (104486825): LOW QUALITY PROTEIN: proto-oncogene Wnt-1 [K03209]
* WNT2 (104485974): protein Wnt-2 [K00182]
* WNT3A (104483796): protein Wnt-3a [K00312]
* WNT3 (104484692): protein Wnt-3b [K00312]
* WNT4 (104476900): protein Wnt-4 [K00408]
* WNT5B (104483792): protein Wnt-5b [K00444]
* WNT5A (104481427): protein Wnt-5a [K00444]
* WNT6 (104485222): protein Wnt-6 [K00445]
* WNT7A (104478426): protein Wnt-7a [K00572]
* WNT7B (104474808): protein Wnt-7b [K00572]
* WNT8B (104478782): protein Wnt-8b [K00714]
* WNT8A (104482435): protein Wnt-8c [K00714]
* WNT9A (104483421): protein Wnt-9a [K01064]
* WNT9B (104480199): LOW QUALITY PROTEIN: protein Wnt-9b-like [K01064]
* WNT10A (104485310): LOW QUALITY PROTEIN: protein Wnt-10a-like [K01357]
* WNT11 (104485151): protein Wnt-11 [K01384]
* 104487031: LOW QUALITY PROTEIN: protein Wnt-11b-like [K01384]
* WNT16 (104486891): protein Wnt-16 [K01558]
* CER1 (104472941): cerberus-like [K01645]
* NOTUM (104474238): protein notum homolog [K19882; EC 3.1.1.98]
* WIF1 (104486439): wnt inhibitory factor 1 [K01691]
* SOST (104477523): LOW QUALITY PROTEIN: sclerostin [K16834]
* DKK2 (104485828): dickkopf-related protein 2 [K02165]
* SERPINF1 (104474518): pigment epithelium-derived factor [K19614]
* SFRP2 (104478600): secreted frizzled-related protein 2-like [K02176]
* FRZB (104476898): secreted frizzled-related protein 3 [K25481]
* SFRP5 (104479913): secreted frizzled-related protein 5 [K02222]
* RSPO2 (104477664): LOW QUALITY PROTEIN: R-spondin-2-like [K23097]
* LGR4 (104476295): leucine-rich repeat-containing G-protein coupled receptor 4 [K04309]
* LGR5 (104473627): leucine-rich repeat-containing G-protein coupled receptor 5 [K04308]
* LGR6 (104476356): leucine-rich repeat-containing G-protein coupled receptor 6 [K08399]
* ZNRF3 (104483052): E3 ubiquitin-protein ligase ZNRF3 [K16273; EC 2.3.2.27]
* FZD7 (104477357): frizzled-7 [K02432]
* FZD2 (104483884): frizzled-2 [K02235]
* FZD3 (104479633): frizzled-3 [K02329]
* FZD4 (104486463): frizzled-4 [K02354]
* FZD6 (104475907): frizzled-6 [K02376]
* FZD10 (104480580): frizzled-10 [K02842]
* LRP6 (104484674): low-density lipoprotein receptor-related protein 6 [K03068]
* BAMBI (104484641): LOW QUALITY PROTEIN: BMP and activin membrane-bound inhibitor homolog [K10162]
* APCDD1 (104484902): protein APCDD1 [K25812]
* APCDD1L (104487062): LOW QUALITY PROTEIN: protein APCDD1-like [K25812]
* CSNK1E (104480790): casein kinase I isoform epsilon [K08960; EC 2.7.11.1]
* CCDC88C (104483644): protein Daple [K25811]
* DVL3 (104483154): segment polarity protein dishevelled homolog DVL-3 [K02353]
* DVL1 (104475911): segment polarity protein dishevelled homolog DVL-1 [K02353]
* CSNK2A1 (104484615): casein kinase II subunit alpha [K03097; EC 2.7.11.1]
* CSNK2A2 (104476514): casein kinase II subunit alpha' [K03097; EC 2.7.11.1]
* NKD1 (104478983): protein naked cuticle homolog 1 [K03213]
* SENP2 (104480941): sentrin-specific protease 2 [K03345; EC 3.4.22.68]
* CTNNB1 (104477631): catenin beta-1 [K02105]
* AXIN1 (104482387): axin-1 [K02157]
* APC (104474485): adenomatous polyposis coli protein [K02085]
* CSNK1A1 (104478571): casein kinase I isoform alpha isoform X1 [K08957; EC 2.7.11.1]
* TCF7L2 (104478637): transcription factor 7-like 2 [K04491]
* LEF1 (104483274): transcription factor 7 [K04492]
* CTNNBIP1 (104481150): beta-catenin-interacting protein 1 [K04493]
* CBY1 (104475957): protein chibby homolog 1 [K23402]
* MCC (104486522): colorectal mutant cancer protein [K26734]
* SIRT1 (104483233): NAD-dependent protein deacetylase sirtuin-1 [K11411; EC 2.3.1.286]
* CTBP2 (104484554): C-terminal-binding protein 2 [K04496; EC 1.1.1.428]
* 104481398: C-terminal-binding protein 1 [K04496; EC 1.1.1.428]
* 104474026: C-terminal-binding protein 2-like [K04496; EC 1.1.1.428]
* TLE1 (104483783): transducin-like enhancer protein 1 [K04497]
* TLE4 (104479118): transducin-like enhancer protein 4 [K04497]
* CREBBP (104473367): CREB-binding protein [K04498; EC 2.3.1.48]
* EP300 (104477231): histone acetyltransferase p300 [K04498; EC 2.3.1.48]
* RUVBL1 (104475856): ruvB-like 1 [K04499; EC 5.6.2.4]
* SMAD4 (104487705): mothers against decapentaplegic homolog 4 [K04501]
* SMAD3 (104484640): mothers against decapentaplegic homolog 3 isoform X1 [K23605]
* MAP3K7 (104482240): mitogen-activated protein kinase kinase kinase 7 isoform X1 [K04427; EC 2.7.11.25]
* NLK (104482234): serine/threonine-protein kinase NLK [K04468; EC 2.7.11.24]
* JUN (104478878): LOW QUALITY PROTEIN: transcription factor jun-D [K04448]
* CCND1 (104475027): G1/S-specific cyclin-D1 [K04503]
* CCND2 (104475814): G1/S-specific cyclin-D2 [K10151]
* CCND3 (104483377): G1/S-specific cyclin-D3 [K10152]
* CCN4 (104480960): WNT1-inducible-signaling pathway protein 1 [K22471]
* PPARD (104475503): peroxisome proliferator-activated receptor delta isoform X1 [K04504]
* MMP7 (104474182): matrilysin [K01397; EC 3.4.24.23]
* PSEN1 (104474980): presenilin-1 isoform X1 [K04505; EC 3.4.23.-]
* PRKACB (104474549): cAMP-dependent protein kinase catalytic subunit beta [K04345; EC 2.7.11.11]
* SIAH1 (104484843): E3 ubiquitin-protein ligase SIAH1 [K04506; EC 2.3.2.27]
* CACYBP (104474234): calcyclin-binding protein [K04507]
* SKP1 (104487535): S-phase kinase-associated protein 1 [K03094]
* TBL1X (104478360): F-box-like/WD repeat-containing protein TBL1X [K04508]
* TBL1XR1 (104476787): F-box-like/WD repeat-containing protein TBL1XR1 [K04508]
* BTRC (104484968): F-box/WD repeat-containing protein 1A [K03362]
* FBXW11 (104486443): F-box/WD repeat-containing protein 11 [K03362]
* CUL1 (104484581): cullin-1 [K03347]
* GPC4 (104476940): glypican-4 [K08110]
* ROR1 (104483837): tyrosine-protein kinase transmembrane receptor ROR1 [K05122; EC 2.7.10.1]
* ROR2 (104474887): tyrosine-protein kinase transmembrane receptor ROR2 [K05123; EC 2.7.10.1]
* VANGL1 (104486436): vang-like protein 1 isoform X1 [K04510]
* PRICKLE1 (104483697): prickle-like protein 1 [K04511]
* PRICKLE2 (104485724): prickle-like protein 2 [K04511]
* INVS (104481139): inversin [K19626]
* DAAM2 (104486299): disheveled-associated activator of morphogenesis 2-like [K04512]
* 104478567: transforming protein RhoA [K04513]
* ROCK2 (104483597): rho-associated protein kinase 2 [K17388; EC 2.7.11.39]
* RAC1 (104478734): ras-related C3 botulinum toxin substrate 1 [K04392]
* RAC2 (104477102): ras-related C3 botulinum toxin substrate 2 [K07860]
* RAC3 (104475947): ras-related C3 botulinum toxin substrate 3 [K07861]
* MAPK9 (104483661): mitogen-activated protein kinase 9 isoform X1 [K04440; EC 2.7.11.24]
* MAPK10 (104476736): mitogen-activated protein kinase 10 [K04440; EC 2.7.11.24]
* MAPK8 (104482156): mitogen-activated protein kinase 8 isoform X1 [K04440; EC 2.7.11.24]
* PLCB4 (104480585): 1-phosphatidylinositol 4,5-bisphosphate phosphodiesterase beta-4 [K05858; EC 3.1.4.11]
* PLCB2 (104485760): 1-phosphatidylinositol 4,5-bisphosphate phosphodiesterase beta-2 [K05858; EC 3.1.4.11]
* PLCB1 (104485890): 1-phosphatidylinositol 4,5-bisphosphate phosphodiesterase beta-1 [K05858; EC 3.1.4.11]
* CAMK2A (104479816): serine/threonine-protein kinase 33 [K04515; EC 2.7.11.17]
* CAMK2D (104486388): calcium/calmodulin-dependent protein kinase type II subunit delta [K04515; EC 2.7.11.17]
* CAMK2G (104482483): calcium/calmodulin-dependent protein kinase type II subunit gamma-like [K04515; EC 2.7.11.17]
* PPP3CC (104485953): serine/threonine-protein phosphatase 2B catalytic subunit gamma isoform [K04348; EC 3.1.3.16]
* PPP3CA (104474009): serine/threonine-protein phosphatase 2B catalytic subunit alpha isoform [K04348; EC 3.1.3.16]
* PPP3CB (104482876): serine/threonine-protein phosphatase 2B catalytic subunit beta isoform isoform X1 [K04348; EC 3.1.3.16]
* PPP3R1 (104479993): calcineurin subunit B type 1 [K06268]
* PRKCA (104477497): protein kinase C alpha type [K02677; EC 2.7.11.13]
* NFATC1 (104479013): nuclear factor of activated T-cells, cytoplasmic 1 [K04446]
* NFATC2 (104478579): nuclear factor of activated T-cells, cytoplasmic 2 [K17332]
* NFATC3 (104474545): LOW QUALITY PROTEIN: nuclear factor of activated T-cells, cytoplasmic 3-like [K17333]
